Organism: Talaromyces pinophilus. Proteins placed by automatic annotation (unreviewed entries).

Sub-pathway: 5-amino-1-(5-phospho-D-ribosyl)imidazole from N(2)-formyl-N(1)-(5-phospho-D-ribosyl)glycinamide
Step 1 of 2: phosphoribosylformylglycinamidine synthase (EC 6.3.5.3). Genes: TCE0_018f05446 (A0A510NVU6)
  N(2)-formyl-N(1)-(5-phospho-beta-D-ribosyl)glycinamide + L-glutamine + ATP + H2O = 2-formamido-N(1)-(5-O-phospho-beta-D-ribosyl)acetamidine + L-glutamate + ADP + phosphate + H(+) [RHEA:17129]
Step 2 of 2: phosphoribosylformylglycinamidine cyclo-ligase (EC 6.3.3.1); phosphoribosylamine--glycine ligase (EC 6.3.4.13). Genes: TCE0_041f13540 (A0A6V8HG04)
  2-formamido-N(1)-(5-O-phospho-beta-D-ribosyl)acetamidine + ATP = 5-amino-1-(5-phospho-beta-D-ribosyl)imidazole + ADP + phosphate + H(+) [RHEA:23032]
  5-phospho-beta-D-ribosylamine + glycine + ATP = N(1)-(5-phospho-beta-D-ribosyl)glycinamide + ADP + phosphate + H(+) [RHEA:17453]

Sub-pathway: 5-amino-1-(5-phospho-D-ribosyl)imidazole-4-carboxamide from 5-amino-1-(5-phospho-D-ribosyl)imidazole-4-carboxylate
Step 2 of 2: adenylosuccinate lyase (EC 4.3.2.2). Genes: TCE0_024r07557 (A0A6V8H8Y6)
  N(6)-(1,2-dicarboxyethyl)-AMP = fumarate + AMP [RHEA:16853]
  (2S)-2-[5-amino-1-(5-phospho-beta-D-ribosyl)imidazole-4-carboxamido]succinate = 5-amino-1-(5-phospho-beta-D-ribosyl)imidazole-4-carboxamide + fumarate [RHEA:23920]

Sub-pathway: IMP from 5-formamido-1-(5-phospho-D-ribosyl)imidazole-4-carboxamide
Step 1 of 1: IMP cyclohydrolase (EC 3.5.4.10); phosphoribosylaminoimidazolecarboxamide formyltransferase (EC 2.1.2.3). Genes: TCE0_039f12843 (A0A6N4SL74)
  IMP + H2O = 5-formamido-1-(5-phospho-D-ribosyl)imidazole-4-carboxamide [RHEA:18445]
  (6R)-10-formyltetrahydrofolate + 5-amino-1-(5-phospho-beta-D-ribosyl)imidazole-4-carboxamide = 5-formamido-1-(5-phospho-D-ribosyl)imidazole-4-carboxamide + (6S)-5,6,7,8-tetrahydrofolate [RHEA:22192]

Sub-pathway: N(1)-(5-phospho-D-ribosyl)glycinamide from 5-phospho-alpha-D-ribose 1-diphosphate
Step 1 of 2: amidophosphoribosyltransferase (EC 2.4.2.14). Genes: TCE0_041r13668 (A0A6V8HJN3)
  5-phospho-beta-D-ribosylamine + L-glutamate + diphosphate = 5-phospho-alpha-D-ribose 1-diphosphate + L-glutamine + H2O [RHEA:14905]

Not placed at a step:
Other members. Genes: TCE0_042r15167 (A0A6V8HJD2), TCE0_060r18779 (A0A6V8HTE0)

Pathway: IMP biosynthesis via de novo pathway (purine metabolism) in Talaromyces pinophilus.
